Organism: Eragrostis curvula
Source: MapMan bin assignment (PLAZA 5.0)

Fatty acyl omega-hydroxylase (2):
EJB05_20340, EJB05_20374

Very-long-chain fatty acyl omega-hydroxylase (1):
EJB05_21914

Omega-hydroxy fatty acyl dehydrogenase (3):
EJB05_42786, EJB05_49362, EJB05_49422

Monoacylglyceryl ester monomer biosynthesis (1):
EJB05_18394

Acyl-reduction pathway (21):
EJB05_06240, EJB05_06246, EJB05_08852, EJB05_16843, EJB05_17402, EJB05_22538, EJB05_42444, EJB05_44098, EJB05_44138, EJB05_44288, EJB05_47654, EJB05_47667, EJB05_47668, EJB05_47669, EJB05_49911, EJB05_53998, EJB05_55558, EJB05_55560, EJB05_56031, EJB05_56032, EJB05_57323

Alkane-forming pathway (20):
EJB05_02841 EJB05_18990 EJB05_19007 EJB05_19224 EJB05_20546 EJB05_20736 EJB05_22026 EJB05_23699 EJB05_24587 EJB05_34451 EJB05_36120 EJB05_38798 EJB05_41770 EJB05_43080 EJB05_43081 EJB05_43098 EJB05_43099 EJB05_48867 EJB05_52108 EJB05_54948

MapMan bin: Cell wall organisation > cutin and suberin > cuticular lipid formation
Identifier: 21.9.1
Parent bin: Cell wall organisation > cutin and suberin
Child terms with annotated genes: Cell wall organisation > cutin and suberin > cuticular lipid formation > fatty acyl omega-hydroxylase (CYP86A) (2); Cell wall organisation > cutin and suberin > cuticular lipid formation > very-long-chain fatty acyl omega-hydroxylase (CYP86B) (1); Cell wall organisation > cutin and suberin > cuticular lipid formation > omega-hydroxy fatty acyl dehydrogenase (3); Cell wall organisation > cutin and suberin > cuticular lipid formation > monoacylglyceryl ester monomer biosynthesis (1); Cell wall organisation > cutin and suberin > cuticular lipid formation > acyl-reduction pathway (21); Cell wall organisation > cutin and suberin > cuticular lipid formation > alkane-forming pathway (20)
